A KEGG organism pathway
Organism: Corynebacterium falsenii (Prokaryotes > Bacteria > Actinomycetota > Corynebacterium)
The steps and any description are KEGG's general ones. This genome's genes are matched to them by orthology.

Reactions
- (2E)-5-Methylhexa-2,4-dienoyl-CoA => 3-Hydroxy-5-methylhex-4-enoyl-CoA. (2E)-5-Methylhexa-2,4-dienoyl-CoA + H2O <=> 3-Hydroxy-5-methylhex-4-enoyl-CoA (R08093, EC 4.2.1.17). Catalysed by enoyl-CoA hydratase: CFAL_02385; 3-hydroxyacyl-CoA dehydrogenase / enoyl-CoA hydratase / 3-hydroxybutyryl-CoA epimerase: CFAL_00985.
- 3-Hydroxy-5-methylhex-4-enoyl-CoA => 5-Methyl-3-oxo-4-hexenoyl-CoA. 3-Hydroxy-5-methylhex-4-enoyl-CoA + NAD+ <=> 5-Methyl-3-oxo-4-hexenoyl-CoA + NADH + H+ (R08094, EC 1.1.1.35). Catalysed by 3-hydroxyacyl-CoA dehydrogenase / enoyl-CoA hydratase / 3-hydroxybutyryl-CoA epimerase: CFAL_00985.
- cis-2-Methyl-5-isopropylhexa-2,5-dienoyl-CoA => 3-Hydroxy-2,6-dimethyl-5-methylene-heptanoyl-CoA. cis-2-Methyl-5-isopropylhexa-2,5-dienoyl-CoA + H2O <=> 3-Hydroxy-2,6-dimethyl-5-methylene-heptanoyl-CoA (R06411, EC 4.2.1.17). Catalysed by enoyl-CoA hydratase: CFAL_02385; 3-hydroxyacyl-CoA dehydrogenase / enoyl-CoA hydratase / 3-hydroxybutyryl-CoA epimerase: CFAL_00985.
- trans-2-Methyl-5-isopropylhexa-2,5-dienoyl-CoA => 3-Hydroxy-2,6-dimethyl-5-methylene-heptanoyl-CoA. trans-2-Methyl-5-isopropylhexa-2,5-dienoyl-CoA + H2O <=> 3-Hydroxy-2,6-dimethyl-5-methylene-heptanoyl-CoA (R06412, EC 4.2.1.17). Catalysed by enoyl-CoA hydratase: CFAL_02385; 3-hydroxyacyl-CoA dehydrogenase / enoyl-CoA hydratase / 3-hydroxybutyryl-CoA epimerase: CFAL_00985.

Compounds on the reference map, across all species
Acetyl-CoA; 2-Methylpropanoyl-CoA; (+)-Camphor; (-)-Camphor; 3-(4-Methylpent-3-en-1-yl)pent-2-enedioyl-CoA; Geranial; Geraniol; Geranoyl-CoA; alpha-Pinene-oxide; 5-Oxo-1,2-campholide; (+)-Bornane-2,5-dione; 3-Methylcrotonyl-CoA; (+)-exo-5-Hydroxycamphor; (Z)-2-Methyl-5-isopropylhexa-2,5-dienal; 3-Hydroxy-3-(4-methylpent-3-en-1-yl)glutaryl-CoA; [(1R)-2,2,3-Trimethyl-5-oxocyclopent-3-enyl]acetyl-CoA; cis-Citral; (R)-(+)-Citronellal; beta-Citronellol; Nerol; alpha-Pinene; Pinocarvone; (S)-(-)-Citronellal; (-)-Citronellol; Myrtenol; Myrtenal; Myrtenic acid; Pinocarveol; trans-2-Methyl-5-isopropylhexa-2,5-dienal; trans-2-Methyl-5-isopropylhexa-2,5-dienoic acid; cis-2-Methyl-5-isopropylhexa-2,5-dienoic acid; trans-2-Methyl-5-isopropylhexa-2,5-dienoyl-CoA; cis-2-Methyl-5-isopropylhexa-2,5-dienoyl-CoA; 3-Hydroxy-2,6-dimethyl-5-methylene-heptanoyl-CoA; 2,6-Dimethyl-5-methylene-3-oxo-heptanoyl-CoA; 3-Isopropylbut-3-enoyl-CoA; 3-Isopropyl-3-butenoic acid; Geranic acid; Citronellate; Citronellyl-CoA; trans-Geranyl-CoA; 7-Methyl-3-oxo-6-octenoyl-CoA; (2E)-5-Methylhexa-2,4-dienoyl-CoA; 3-Hydroxy-5-methylhex-4-enoyl-CoA; 5-Methylhex-4-enoyl-CoA; 5-Methyl-3-oxo-4-hexenoyl-CoA; [(1R)-2,2,3-Trimethyl-5-oxocyclopent-3-enyl]acetate; Bornane-2,6-dione; [(2R)-3,3,4-Trimethyl-6-oxo-3,6-dihydro-1H-pyran-2-yl]acetyl-CoA; (+)-6-exo-Hydroxycamphor; (+)-6-endo-Hydroxycamphor; [(1S)-4-Hydroxy-2,2,3-trimethylcyclopent-3-enyl]acetate; (-)-Bornane-2,5-dione; (-)-5-Oxo-1,2-campholide; (-)-3-exo-Hydroxycamphor

Name of this pathway: Pinene, camphor and geraniol degradation - Corynebacterium falsenii
KEGG pathway cfn00907
Class: Metabolism > Metabolism of terpenoids and polyketides

Related pathways
- Valine, leucine and isoleucine degradation; Limonene degradation
